Organism: Kingella negevensis. Proteins placed by automatic annotation (unreviewed entries).

Member: 3-deoxy-8-phosphooctulonate synthase (EC 2.5.1.55). Genes: kdsA (KEBURONENSIS_01375, A0A238HGB7)
  D-arabinose 5-phosphate + phosphoenolpyruvate + H2O = 3-deoxy-alpha-D-manno-2-octulosonate-8-phosphate + phosphate [RHEA:14053]

Pathway: lipopolysaccharide biosynthesis (bacterial outer membrane biogenesis) in Kingella negevensis.
